PlantCoreMetabolism v2.0.0 (sshameer/Vallarino_et_al_2021): GDP-mannosebiosynthesisII
Organism: Solanum lycopersicum
4 reactions and 9 genes.

reaction | equation | compartment | EC | gene rule | PMID
2.7.7.13-RXN:Mannose-1-phosphate guanylyltransferase | H+ + MANNOSE-1P + 0.35 aGTP + 0.65 GTP => 0.35 aPPI + 0.65 PPi + GDP-MANNOSE | cytoplasm | 2.7.7.13 | GMP [Solyc03g096730_._3] or LOC101248982 [Solyc06g051270_._3] or LOC101257102 [Solyc09g011220_._3] or LOC101258640 [Solyc03g113790_._3] | -
PGLUCISOM-RXN:Glucose-6-phosphate isomerase | GLC-6-P <=> FRUCTOSE-6P | cytoplasm | 5.3.1.9 | GPI1 [Solyc04g076090_._3] or GPI [Solyc12g014380_._2] | -
MANNPISOM-RXN:Mannose-6-phosphate isomerase | FRUCTOSE-6P <=> MANNOSE-6P | cytoplasm | 5.3.1.8 | Solyc02g086095_._1 or LOC101265246 [Solyc06g060100_._3] or LOC101256451 [Solyc02g063220_._3] | -
PGLUCISOM-RXN:Glucose-6-phosphate isomerase | GLC-6-P <=> FRUCTOSE-6P | plastid | 5.3.1.9 | GPI1 [Solyc04g076090_._3] or GPI [Solyc12g014380_._2] | -

Genes: Solyc02g086095_._1, LOC101265246, LOC101256451, GMP, LOC101248982, LOC101257102, LOC101258640, GPI1, GPI